L-lysine biosynthesis via DAP pathway in Neomoorella humiferrea

Class: Amino-acid biosynthesis. Proteins placed by automatic annotation (unreviewed entries).

Sub-pathway: (S)-tetrahydrodipicolinate from L-aspartate
Step 1 of 4: aspartate kinase (EC 2.7.2.4). Genes: ask (MOHU_18770, A0A2T0ANC3), lysC (MOHU_06490, A0A2T0AVG2)
  L-aspartate + ATP = 4-phospho-L-aspartate + ADP [RHEA:23776]
Step 2 of 4: aspartate-semialdehyde dehydrogenase (EC 1.2.1.11). Genes: asd (MOHU_18780, A0A2T0ANC2)
  L-aspartate 4-semialdehyde + phosphate + NADP(+) = 4-phospho-L-aspartate + NADPH + H(+) [RHEA:24284]
Step 3 of 4: 4-hydroxy-tetrahydrodipicolinate synthase (EC 4.3.3.7). Genes: dapA_2 (MOHU_18760, A0A2T0ANC8), dapA_1 (MOHU_05160, A0A2T0AWB5)
  L-aspartate 4-semialdehyde + pyruvate = (2S,4S)-4-hydroxy-2,3,4,5-tetrahydrodipicolinate + H2O + H(+) [RHEA:34171]
Step 4 of 4: 4-hydroxy-tetrahydrodipicolinate reductase (EC 1.17.1.8). Genes: dapB (MOHU_18810, A0A2T0ANJ0)
  (S)-2,3,4,5-tetrahydrodipicolinate + NAD(+) + H2O = (2S,4S)-4-hydroxy-2,3,4,5-tetrahydrodipicolinate + NADH + H(+) [RHEA:35323]
  (S)-2,3,4,5-tetrahydrodipicolinate + NADP(+) + H2O = (2S,4S)-4-hydroxy-2,3,4,5-tetrahydrodipicolinate + NADPH + H(+) [RHEA:35331]

Sub-pathway: LL-2,6-diaminopimelate from (S)-tetrahydrodipicolinate (aminotransferase route)
Step 1 of 1: LL-diaminopimelate aminotransferase (EC 2.6.1.83). Genes: dapL (MOHU_19390, A0A2T0AMQ1)
  (2S,6S)-2,6-diaminopimelate + 2-oxoglutarate = (S)-2,3,4,5-tetrahydrodipicolinate + L-glutamate + H2O + H(+) [RHEA:23988]

Sub-pathway: DL-2,6-diaminopimelate from LL-2,6-diaminopimelate
Step 1 of 1: diaminopimelate epimerase (EC 5.1.1.7). Genes: dapF (MOHU_19400, A0A2T0AMQ4)
  (2S,6S)-2,6-diaminopimelate = meso-2,6-diaminopimelate [RHEA:15393]

Sub-pathway: L-lysine from DL-2,6-diaminopimelate
Step 1 of 1: diaminopimelate decarboxylase (EC 4.1.1.20). Genes: lysA (MOHU_06970, A0A2T0AVP1)
  meso-2,6-diaminopimelate + H(+) = L-lysine + CO2 [RHEA:15101]
